Cell cycle organisation > mitosis and meiosis > sister chromatid separation > spindle assembly checkpoint machinery > checkpoint protein (MAD1)
Hordeum vulgare, MapMan bin assignment (PLAZA 5.0)

Identifier: 13.3.4.5.3
Parent bin: Cell cycle organisation > mitosis and meiosis > sister chromatid separation > spindle assembly checkpoint machinery

Genes assigned to this bin (1):
- Horvu_MOREX_3H01G499700
